Morganella morganii FAM24672

Carbohydrate-active enzymes of this genome, by CAZy family (locus or protein name [GenBank protein]).
Taxonomy ID: 582
Lineage: cellular organisms; Bacteria; Pseudomonadati; Pseudomonadota; Gammaproteobacteria; Enterobacterales; Morganellaceae; Morganella
Glycoside Hydrolases (GH) in 19 proteins; GlycosylTransferases (GT) in 40 proteins; Carbohydrate Esterases (CE) in 4 proteins; Auxiliary Activitys (AA) in 1 proteins; Carbohydrate-Binding Modules (CBM) in 3 proteins

GH2 (1): JC827_14530 (EbgA) [QXO56724.1]
GH3 (1): JC827_13430 (NagZ) [QXO56542.1]
GH23 (4): JC827_07425 (MltF) [QXO59119.1]; JC827_02155 (SltY) [QXO58174.1]; JC827_04630 (MltC) [QXO58623.1]; JC827_12000 [QXO56284.1]
GH23+CBM50+CBM50 (1): JC827_04245 (MltD) [QXO58555.1]
GH24 (6): JC827_12845 [QXO56440.1]; JC827_03875 [QXO58488.1]; JC827_08900 [QXO59381.1]; JC827_16265 [QXO57036.1]; JC827_14030 [QXO59752.1]; JC827_13195 [QXO56501.1]
GH32 (1): JC827_17645 [QXO57286.1]
GH65 (1): JC827_05045 [QXO58692.1]
GH73 (1): JC827_08070 (FlgJ) [QXO59239.1]
GH102 (1): JC827_02630 (MltA) [QXO58259.1]
GH103 (1): JC827_10050 [QXO59583.1]
GHnc (1): JC827_18145 [QXO57371.1]
GT2 (8): JC827_20410 [QXO57764.1]; JC827_12185 [QXO56319.1]; JC827_04600 [QXO58618.1]; JC827_04605 (fragment) [QXO58619.1]; JC827_11940 (ArnC) [QXO56274.1]; JC827_08605 [QXO59334.1]; JC827_20390 [QXO57760.1]; JC827_20295 [QXO57742.1]
GT4 (6): JC827_20370 [QXO57756.1]; JC827_20260 (fragment) [QXO59830.1]; JC827_09110 [QXO59419.1]; JC827_20245 [QXO57734.1]; JC827_20375 [QXO57757.1]; JC827_20265 [QXO57737.1]
GT9 (3): JC827_20380 (RfaQ) [QXO57758.1]; JC827_20360 (RfaC) [QXO57754.1]; JC827_20355 (RfaF) [QXO57753.1]
GT19 (1): JC827_02800 (LpxB) [QXO58291.1]
GT25 (2): JC827_17085 [QXO57184.1]; JC827_15935 [QXO56980.1]
GT26 (1): JC827_19450 (RffM) [QXO57603.1]
GT28 (1): JC827_15245 (MurG) [QXO56850.1]
GT30 (1): JC827_20385 (WaaA) [QXO57759.1]
GT51 (5): JC827_17130 (MtgA) [QXO57191.1]; JC827_00400 (MrcA) [QXO57869.1]; JC827_07585 (PbpC) [QXO59148.1]; JC827_04065 (MrcB) [QXO58521.1]; JC827_16985 (PbpC) [QXO57165.1]
GT56 (1): JC827_19460 [QXO57605.1]
GT60 (1): JC827_15915 [QXO56976.1]
GT83 (2): JC827_11925 (ArnT) [QXO56272.1]; JC827_11910 (ArnT) [QXO56270.1]
GT101 (1): JC827_20515 [QXO59832.1]
GT113 (1): JC827_17410 [QXO57242.1]
GT119 (2): JC827_05285 (MrdB) [QXO58737.1]; JC827_15250 (FtsW) [QXO56851.1]
GT120 (1): JC827_19455 (WzyE) [QXO57604.1]
GT121 (1): JC827_20405 [QXO57763.1]
GT122 (2): JC827_04595 [QXO58617.1]; JC827_20240 [QXO57733.1]
CE9 (3): JC827_05445 (NagA) [QXO58761.1]; JC827_15700 (NagA) [QXO56935.1]; JC827_10400 [QXO56003.1]
CE11 (1): JC827_15215 (LpxC) [QXO56844.1]
AA10 (1): JC827_00165 [QXO57833.1]
CBM50 (2): JC827_09830 (MepM) [QXO59701.1]; JC827_02960 (NlpD) [QXO58314.1]